NAD(+) biosynthesis in Mycetocola zhujimingii

Class: Cofactor biosynthesis. Proteins placed by automatic annotation (unreviewed entries).

Sub-pathway: iminoaspartate from L-aspartate (oxidase route)
Step 1 of 1: L-aspartate oxidase (EC 1.4.3.16). Genes: nadB (DF223_03720, A0A2U1THS4)
  L-aspartate + O2 = iminosuccinate + H2O2 [RHEA:25876]

Sub-pathway: nicotinate D-ribonucleotide from nicotinate
Step 1 of 1: nicotinate phosphoribosyltransferase (EC 6.3.4.21). Genes: DF223_03380 (A0A2U1THM7)
  5-phospho-alpha-D-ribose 1-diphosphate + nicotinate + ATP + H2O = nicotinate beta-D-ribonucleotide + ADP + phosphate + diphosphate [RHEA:36163]

Sub-pathway: quinolinate from iminoaspartate
Step 1 of 1: quinolinate synthase (EC 2.5.1.72). Genes: nadA (DF223_03715, A0A2U1TI28)
  iminosuccinate + dihydroxyacetone phosphate = quinolinate + phosphate + 2 H2O + H(+) [RHEA:25888]

Sub-pathway: nicotinate D-ribonucleotide from quinolinate
Step 1 of 1: nicotinate-nucleotide diphosphorylase (carboxylating) (EC 2.4.2.19). Genes: DF223_03725 (A0A2U1THU1)
  nicotinate beta-D-ribonucleotide + CO2 + diphosphate = quinolinate + 5-phospho-alpha-D-ribose 1-diphosphate + 2 H(+) [RHEA:12733]

Sub-pathway: deamido-NAD(+) from nicotinate D-ribonucleotide
Step 1 of 1: nicotinate-nucleotide adenylyltransferase (EC 2.7.7.18). Genes: nadD (DF223_02190, A0A2U1TH18)
  nicotinate beta-D-ribonucleotide + ATP + H(+) = deamido-NAD(+) + diphosphate [RHEA:22860]

Sub-pathway: NAD(+) from deamido-NAD(+) (ammonia route)
Step 1 of 1: NAD(+) synthase (EC 6.3.1.5). Genes: nadE (DF223_02480, A0A2U1TH68)
  deamido-NAD(+) + NH4(+) + ATP = AMP + diphosphate + NAD(+) + H(+) [RHEA:21188]
